Organism: Homo sapiens
Evidence: text mining, prediction, high-throughput screens or automatic expansion of pathway diagrams; not curated as such by hand

Text-mined or predicted regulation:
Transcription factors without a cited paper, each regulates transcription of [this gene product]: CEBPA, CTCF, EGR1, ESR1, HNF4A, STAT1, TFAP2C [PAZAR, DoRothEA confidence D]; E2F1 [ENCODE-proximal]; FOS [JASPAR, PAZAR, DoRothEA confidence C]; GATA3 [HOCOMOCO, PAZAR, DoRothEA confidence C]; MNT, SMAD4 [ReMap, DoRothEA confidence D]; TP73 [RegNetwork, TRED, DoRothEA confidence D]

Target: NBL1
Identifier: P41271
Protein name: Neuroblastoma suppressor of tumorigenicity 1